L-arabinose degradation via L-ribulose in Mongoliitalea lutea

Class: Carbohydrate degradation. Proteins placed by automatic annotation (unreviewed entries).

Sub-pathway: D-xylulose 5-phosphate from L-arabinose (bacterial route)
Step 1 of 3: L-arabinose isomerase (EC 5.3.1.4). Genes: araA (GCM10008106_11430, A0A8J3G4M5)
  beta-L-arabinopyranose = L-ribulose [RHEA:14821]
Step 2 of 3: ribulokinase (EC 2.7.1.16). Genes: araB (GCM10008106_11390, A0A8J3CX49)
  L-ribulose + ATP = L-ribulose 5-phosphate + ADP + H(+) [RHEA:22072]
